Organism: Chloracidobacterium thermophilum B, genome GCF_000226295.1 (Acidobacteriota); 8 of 12 orthologous groups of one pathway present.

- AtpA, FoF1-type ATP synthase, alpha subunit (COG0056; EC 7.1.2.2): CABTHER_RS07985 (WP_014100113.1, 505 aa)
  ATP + H2O + 4 H(+)(in) = ADP + phosphate + 5 H(+)(out)
- AtpD, FoF1-type ATP synthase, beta subunit (COG0055; EC 7.1.2.2): CABTHER_RS05650 (WP_041569105.1, 483 aa)
  ATP + H2O + 4 H(+)(in) = ADP + phosphate + 5 H(+)(out)
- AtpG, FoF1-type ATP synthase, gamma subunit (COG0224; EC 7.1.2.2): CABTHER_RS07980 (WP_014100112.1, 299 aa)
  ATP + H2O + 4 H(+)(in) = ADP + phosphate + 5 H(+)(out)
- AtpH, FoF1-type ATP synthase, delta subunit (COG0712; EC 7.1.2.2): CABTHER_RS07990 (WP_014100114.1, 177 aa)
  ATP + H2O + 4 H(+)(in) = ADP + phosphate + 5 H(+)(out)
- AtpC, FoF1-type ATP synthase, epsilon subunit (COG0355; EC 7.1.2.2): CABTHER_RS01020 (WP_014098718.1, 139 aa)
  ATP + H2O + 4 H(+)(in) = ADP + phosphate + 5 H(+)(out)
- AtpB, FoF1-type ATP synthase, membrane subunit a (COG0356; EC 7.1.2.2): CABTHER_RS04635 (WP_081464698.1, 266 aa)
  ATP + H2O + 4 H(+)(in) = ADP + phosphate + 5 H(+)(out)
- AtpF, FoF1-type ATP synthase, membrane subunit b or b' (COG0711; EC 7.1.2.2): CABTHER_RS07995 (WP_014100115.1, 171 aa), CABTHER_RS08000 (WP_187288357.1, 141 aa)
  ATP + H2O + 4 H(+)(in) = ADP + phosphate + 5 H(+)(out)
- AtpE, FoF1-type ATP synthase, membrane subunit c/Archaeal/vacuolar-type H+-ATPase, subunit K (COG0636; EC 7.1.2.2): CABTHER_RS04640 (WP_014099435.1, 102 aa)
  ATP + H2O + 4 H(+)(in) = ADP + phosphate + 5 H(+)(out)
Not found in this genome: AtpI (COG3312), AtpZ (COG5336), Atp1 (COG5756), AtpR (COG5757)

Pathway or system: FoF1-type ATP synthase.
